Organism: Physcomitrium patens
Source: MapMan bin assignment (MapMan store resource 542)

Genes assigned to this bin (1):
- pp3c5_3400v3.1

MapMan bin: DNA damage response > photoreactivation > class II photolyase (PHR1)
Identifier: 14.9.2
Parent bin: DNA damage response > photoreactivation
